# Glycosaminoglycan biosynthesis - heparan sulfate / heparin - Oncorhynchus kisutch (coho salmon)
KEGG pathway oki00534
Organism: Oncorhynchus kisutch (coho salmon) (Eukaryotes > Animals > Fishes > other Teleostei)
Genes are placed on KEGG's reference pathway by orthology. The organism may not use every step.
Class: Metabolism > Glycan biosynthesis and metabolism

[Glycosaminoglycan biosynthesis, heparan sulfate backbone (module M00059, complete in this genome)]
1. (Gal)2 (GlcA)1 (Xyl)1 (Ser)1 => (Gal)2 (GlcA)1 (GlcNAc)1 (Xyl)1 (Ser)1. UDP-N-acetyl-D-glucosamine + G00157 <=> UDP + G00162 (R05930, EC 2.4.1.223). Catalysed by alpha-1,4-N-acetylglucosaminyltransferase EXTL2: extl2 (109872118).
2. (Gal)2 (GlcA)1 (GlcNAc)1 (Xyl)1 (Ser)1 => (Gal)2 (GlcA)2 (GlcNAc)1 (Xyl)1 (Ser)1. UDP-D-glucuronate + G00162 <=> UDP + G00163 (R05935, EC 2.4.1.225). Catalysed by glucuronyl/N-acetylglucosaminyl transferase EXT2: 109881440.
3. (Gal)2 (GlcA)2 (GlcNAc)1 (Xyl)1 (Ser)1 => (Gal)2 (GlcA)2 (GlcNAc)2 (Xyl)1 (Ser)1. Reaction R05936. No gene is listed for this step.

[Glycosaminoglycan biosynthesis, linkage tetrasaccharide (module M00057, partly present)]
1. [Protein]-L-serine => (Xyl)1 (Ser)1. UDP-D-xylose + [Protein]-L-serine <=> UDP + G00154 (R05925, EC 2.4.2.26). Catalysed by protein xylosyltransferase: 109890174.
2. (Xyl)1 (Ser)1 => (Gal)1 (Xyl)1 (Ser)1. UDP-D-galactose + G00154 <=> UDP + G00155 (R05926, EC 2.4.1.133). Catalysed by xylosylprotein 4-beta-galactosyltransferase: 109878350, 109880542.
3. (Gal)1 (Xyl)1 (Ser)1 => (Gal)2 (Xyl)1 (Ser)1. Reaction R05927. No gene is listed for this step.
4. (Gal)2 (Xyl)1 (Ser)1 => (Gal)2 (GlcA)1 (Xyl)1 (Ser)1. UDP-D-glucuronate + G00156 <=> UDP + G00157 (R05928, EC 2.4.1.135). Catalysed by galactosylgalactosylxylosylprotein 3-beta-glucuronosyltransferase 3: b3gat3 (109906305).

[Further reactions]
G00164 + UDP-D-glucuronate <=> G00165 + UDP (R10138, EC 2.4.1.225). Catalysed by glucuronyl/N-acetylglucosaminyl transferase EXT2: 109881440.
G00165 + UDP-N-acetyl-D-glucosamine <=> G13062 + UDP (R10139, EC 2.4.1.224). Catalysed by glucuronyl/N-acetylglucosaminyl transferase EXT2: 109881440.

[Other genes on the map]
hs3st1 (109864913): heparan sulfate glucosamine 3-O-sulfotransferase 1 [K01024; EC 2.8.2.23]
109888752: heparan sulfate glucosamine 3-O-sulfotransferase 1-like [K01024; EC 2.8.2.23]
109899069: heparan sulfate glucosamine 3-O-sulfotransferase 1 [K01024; EC 2.8.2.23]
116374810: heparan sulfate glucosamine 3-O-sulfotransferase 1-like [K01024; EC 2.8.2.23]
glceb (109879929): heparosan-N-sulfate-glucuronate 5-epimerase [K01793; EC 5.1.3.17]
ndst2a (109889918): heparan sulfate N-deacetylase/N-sulfotransferase NDST2 [K02577; EC 3.5.1.-, 2.8.2.8]
109899708: heparan sulfate N-deacetylase/N-sulfotransferase NDST2 [K02577; EC 3.5.1.-, 2.8.2.8]
109898964: heparan sulfate glucosamine 3-O-sulfotransferase 3B1-like [K07809; EC 2.8.2.30]
109865351: heparan sulfate 6-O-sulfotransferase HS6ST2 [K08102; EC 2.8.2.-]
109866249: heparan sulfate glucosamine 3-O-sulfotransferase 5 [K08104; EC 2.8.2.23]

[Modules complete in this genome]
Glycosaminoglycan biosynthesis, heparan sulfate backbone (M00059)
